# RNA processing > messenger ribonucleoparticle (mRNP) export > TREX/THO mRNP trafficking complex > UAP56-associated mRNA export factor (MOS11)

Organism: Amborella trichopoda
Source: MapMan bin assignment (PLAZA 5.0)

Genes assigned to this bin (1):
- ATR0594G200

Identifier: 16.10.1.4
Parent bin: RNA processing > messenger ribonucleoparticle (mRNP) export > TREX/THO mRNP trafficking complex
